Organism: Beta vulgaris
Source: PlantRegMap (part 2 of 2)
Method: promoter scan with the factor's binding motif, no further support

Genes with the motif in their promoter, continued:
Bv_019121z1091, Bv_019221z1104, Bv_019231z1107, Bv_019310_fwot, Bv_019341z1134, Bv_019341z1136, Bv_019361z1153, Bv_019441z1164, Bv_019481z1184, Bv_019561z1212, Bv_019621z1223, Bv_019681z1232, Bv_019690_zmtq, Bv_019691z1236, Bv_019730_zknh, Bv_019731z1260, Bv_019801z1271, Bv_019841z1287, Bv_019881z1292, Bv_019961z1299, Bv_020000_zndy, Bv_020011z1302, Bv_020031z1305, Bv_020080_kqaj, Bv_020140_wtxp,
Bv_020141z1313, Bv_020180_fkpq, Bv_020221z1325, Bv_020291z1334, Bv_020291z1337, Bv_020440_fars, Bv_020541z1368, Bv_020551z1370, Bv_020560_uxgq, Bv_020571z1375, Bv_020581z1380, Bv_020581z1385, Bv_020630_anuu, Bv_020651z1398, Bv_020861z1416, Bv_020891z1428, Bv_020941z1437, Bv_020951z1440, Bv_020961z1446, Bv_021000_wuup, Bv_021001z1456, Bv_021001z1457, Bv_021050_pspn, Bv_021151z1472, Bv_021151z1473,
Bv_021191z1483, Bv_021290_juzo, Bv_021291z1505, Bv_021301z1509, Bv_021331z1514, Bv_021360_zurn, Bv_021471z1522, Bv_021511z1528, Bv_021521z1530, Bv_021531z1535, Bv_021631z1560, Bv_021651z1564, Bv_021651z1569, Bv_021701z1580, Bv_021701z1582, Bv_021781z1588, Bv_021781z1589, Bv_021831z1598, Bv_021931z1617, Bv_022001z1628, Bv_022011z1629, Bv_022041z1639, Bv_022041z1640, Bv_022130_tnqd, Bv_022131z1659,
Bv_022131z1660, Bv_022161z1671, Bv_022171z1679, Bv_022221z1685, Bv_022241z1691, Bv_022251z1700, Bv_022261z1703, Bv_022281z1706, Bv_022310_gpha, Bv_022311z1713, Bv_022391z1727, Bv_022401z1731, Bv_022451z1740, Bv_022491z1745, Bv_022571z1752, Bv_022580_hqex, Bv_022661z1775, Bv_022681z1778, Bv_022690_necd, Bv_022751z1785, Bv_022810_zmiu, Bv_022841z1806, Bv_022841z1807, Bv_022871z1818, Bv_022951z1827,
Bv_022951z1829, Bv_022961z1836, Bv_023071z1852, Bv_023141z1868, Bv_023231z1891, Bv_023311z1908, Bv_023320_wdjk, Bv_023451z1948, Bv_023451z1952, Bv_023491z1960, Bv_023541z1977, Bv_023660_djfg, Bv_023681z1990, Bv_023681z1991, Bv_023681z1994, Bv_023781z2016, Bv_023801z2020, Bv_023831z2023, Bv_023951z2039, Bv_024011z2047, Bv_024081z2058, Bv_024121z2063, Bv_024171z2079, Bv_024431z2104, Bv_024451z2107,
Bv_024501z2116, Bv_024501z2118, Bv_024571z2136, Bv_024621z2140, Bv_024641z2151, Bv_024741z2172, Bv_024771z2182, Bv_024831z2196, Bv_024831z2197, Bv_024841z2198, Bv_024851z2200, Bv_024861z2203, Bv_024861z2208, Bv_024881z2211, Bv_024891z2220, Bv_024891z2221, Bv_024891z2223, Bv_024901z2230, Bv_025040_rypf, Bv_025120_dkaw, Bv_025141z2266, Bv_025211z2275, Bv_025230_tqcd, Bv_025271z2284, Bv_025381z2299,
Bv_025421z2314, Bv_025471z2326, Bv_025471z2328, Bv_025511z2331, Bv_025511z2335, Bv_025570_ahmz, Bv_025620_gqac, Bv_025671z2361, Bv_025721z2375, Bv_025741z2378, Bv_025751z2380, Bv_025791z2391, Bv_025791z2395, Bv_025881z2414, Bv_025881z2418, Bv_025881z2420, Bv_025881z2424, Bv_025890_puyt, Bv_025970_gzjj, Bv_026091z2473, Bv_026121z2477, Bv_026151z2481, Bv_026151z2483, Bv_026231z2490, Bv_026381z2515,
Bv_026430_txtn, Bv_026440_arsj, Bv_026491z2553, Bv_026540_jxth, Bv_026541z2566, Bv_026581z2577, Bv_026641z2587, Bv_026701z2603, Bv_026711z2606, Bv_026720_hjwt, Bv_026721z2612, Bv_026731z2617, Bv_026741z2619, Bv_026800_ukxd, Bv_026801z2627, Bv_026831z2635, Bv_026871z2641, Bv_026881z2645, Bv_026890_wcaw, Bv_026911z2652, Bv_026911z2654, Bv_026921z2659, Bv_026960_otzc, Bv_027001z2662, Bv_027030_tmdi,
Bv_027040_iszn, Bv_027051z2678, Bv_027071z2684, Bv_027111z2695, Bv_027121z2699, Bv_027151z2706, Bv_027251z2726, Bv_027260_azss, Bv_027311z2736, Bv_027331z2743, Bv_027381z2760, Bv_027421z2770, Bv_027451z2780, Bv_027471z2782, Bv_027480_tojk, Bv_027511z2785, Bv_027531z2792, Bv_027541z2798, Bv_027560_ifdn, Bv_027611z2819, Bv_027681z2833, Bv_027741z2849, Bv_027771z2852, Bv_027790_kxwg, Bv_027831z2855,
Bv_027851z2859, Bv_027911z2866, Bv_028030_hsuo, Bv_028031z2883, Bv_028031z2887, Bv_028101z2902, Bv_028141z2917, Bv_028141z2918, Bv_028141z2922, Bv_028211z2940, Bv_028231z2953, Bv_028241z2957, Bv_028311z2967, Bv_028311z2968, Bv_028411z2980, Bv_028411z2982, Bv_028421z2985, Bv_028431z2987, Bv_028451z2991, Bv_028451z2992, Bv_028570_fwuf, Bv_028681z3040, Bv_028690_ofeh, Bv_028701z3043, Bv_028751z3060,
Bv_028771z3063, Bv_028801z3068, Bv_028841z3100, Bv_028851z3105, Bv_028851z3106, Bv_029010_jema, Bv_029011z3144, Bv_029020_fgyx, Bv_029041z3148, Bv_029051z3149, Bv_029070_yaih, Bv_029121z3156, Bv_029171z3166, Bv_029181z3172, Bv_029181z3174, Bv_029211z3182, Bv_029211z3185, Bv_029221z3188, Bv_029240_xcmk, Bv_029241z3190, Bv_029361z3225, Bv_029401z3236, Bv_029421z3239, Bv_029421z3243, Bv_029441z3252,
Bv_029471z3276, Bv_029491z3283, Bv_029501z3284, Bv_029501z3286, Bv_029501z3287, Bv_029550_xxea, Bv_029591z3297, Bv_029650_nnog, Bv_029661z3314, Bv_029661z3321, Bv_029701z3328, Bv_029711z3345, Bv_029740_mxxa, Bv_029760_gdwa, Bv_029801z3355, Bv_029821z3359, Bv_029851z3362, Bv_030111z3417, Bv_030171z3432, Bv_030181z3436, Bv_030230_pygf, Bv_030241z3459, Bv_030280_neit, Bv_030291z3472, Bv_030301z3476,
Bv_030311z3491, Bv_030311z3494, Bv_030331z3505, Bv_030331z3509, Bv_030331z3513, Bv_030371z3523, Bv_030381z3533, Bv_030440_qjqd, Bv_030451z3541, Bv_030491z3551, Bv_030581z3567, Bv_030640_whpa, Bv_030711z3597, Bv_030731z3610, Bv_030741z3612, Bv_030771z3616, Bv_030801z3624, Bv_030841z3635, Bv_030841z3639, Bv_030851z3640, Bv_030851z3641, Bv_030861z3654, Bv_030880_hhcg, Bv_030920_isrq, Bv_030941z3680,
Bv_030981z3688, Bv_031021z3697, Bv_031051z3704, Bv_031101z3722, Bv_031191z3747, Bv_031270_ccri, Bv_031301z3777, Bv_031460_dzhi, Bv_031461z3805, Bv_031470_pjhz, Bv_031471z3808, Bv_031631z3852, Bv_031661z3855, Bv_031711z3883, Bv_031731z3895, Bv_031741z3896, Bv_031780_tijj, Bv_031791z3909, Bv_031801z3915, Bv_031841z3917, Bv_031851z3920, Bv_031851z3926, Bv_031931z3942, Bv_032011z3954, Bv_032141z3981,
Bv_032171z3995, Bv_032191z4008, Bv_032221z4013, Bv_032221z4017, Bv_032240_soeo, Bv_032260_mohk, Bv_032271z4035, Bv_032271z4036, Bv_032321z4048, Bv_032321z4051, Bv_032361z4056, Bv_032411z4071, Bv_032411z4080, Bv_032420_rhzd, Bv_032441z4085, Bv_032451z4086, Bv_032451z4087, Bv_032511z4103, Bv_032531z4111, Bv_032531z4113, Bv_032560_gsot, Bv_032580_oetm, Bv_032581z4125, Bv_032641z4160, Bv_032641z4167,
Bv_032671z4176, Bv_032751z4200, Bv_032791z4208, Bv_032811z4219, Bv_032811z4224, Bv_032851z4244, Bv_032941z4284, Bv_032941z4285, Bv_032951z4290, Bv_033001z4296, Bv_033031z4299, Bv_033061z4312, Bv_033061z4313, Bv_033111z4318, Bv_033111z4322, Bv_033151z4325, Bv_033151z4329, Bv_033151z4337, Bv_033151z4341, Bv_033151z4343, Bv_033171z4347, Bv_033241z4390, Bv_033251z4398, Bv_033261z4400, Bv_033270_krsf,
Bv_033311z4417, Bv_033360_eddc, Bv_033371z4435, Bv_033381z4444, Bv_033421z4447, Bv_033441z4453, Bv_033500_tzru, Bv_033501z4471, Bv_033521z4483, Bv_033560_eoqm, Bv_033571z4497, Bv_033571z4498, Bv_033651z4515, Bv_033671z4522, Bv_033741z4548, Bv_033791z4560, Bv_033791z4561, Bv_033821z4574, Bv_033871z4583, Bv_033901z4601, Bv_033911z4603, Bv_033931z4605, Bv_033931z4611, Bv_033931z4613, Bv_033951z4616,
Bv_034010_stcc, Bv_034021z4628, Bv_034021z4634, Bv_034051z4650, Bv_034101z4665, Bv_034181z4687, Bv_034181z4689, Bv_034191z4690, Bv_034201z4700, Bv_034211z4705, Bv_034211z4708, Bv_034231z4714, Bv_034231z4715, Bv_034241z4721, Bv_034251z4724, Bv_034251z4727, Bv_034251z4730, Bv_034281z4740, Bv_034351z4756, Bv_034391z4773, Bv_034421z4777, Bv_034450_fxop, Bv_034471z4805, Bv_034630_pipy, Bv_034640_ddwk,
Bv_034731z4850, Bv_034771z4866, Bv_034821z4882, Bv_034851z4888, Bv_034861z4892, Bv_034870_pckj, Bv_034871z4899, Bv_034911z4932, Bv_034931z4935, Bv_034951z4946, Bv_034951z4949, Bv_034951z4951, Bv_034960_hzfx, Bv_035001z4959, Bv_035001z4961, Bv_035041z4980, Bv_035041z4986, Bv_035101z5007, Bv_035120_hqea, Bv_035121z5021, Bv_035161z5025, Bv_035171z5030, Bv_035241z5047, Bv_035271z5061, Bv_035281z5063,
Bv_035301z5075, Bv_035301z5077, Bv_035311z5082, Bv_035330_nuzj, Bv_035421z5106, Bv_035421z5107, Bv_035471z5125, Bv_035561z5149, Bv_035581z5154, Bv_035591z5158, Bv_035591z5161, Bv_035591z5162, Bv_035591z5163, Bv_035601z5169, Bv_035621z5185, Bv_035631z5192, Bv_035701z5211, Bv_035711z5219, Bv_035730_qdss, Bv_035731z5234, Bv_035741z5236, Bv_035741z5237, Bv_035791z5251, Bv_035821z5288, Bv_035831z5291,
Bv_035831z5292, Bv_035861z5305, Bv_035870_xddi, Bv_035871z5311, Bv_035871z5314, Bv_035941z5329, Bv_035981z5348, Bv_036051z5369, Bv_036051z5372, Bv_036081z5379, Bv_036081z5380, Bv_036121z5393, Bv_036141z5400, Bv_036141z5402, Bv_036151z5411, Bv_036151z5413, Bv_036201z5426, Bv_036230_fxye, Bv_036231z5444, Bv_036231z5453, Bv_036231z5454, Bv_036231z5455, Bv_036241z5460, Bv_036261z5467, Bv_036261z5470,
Bv_036261z5473, Bv_036311z5495, Bv_036341z5509, Bv_036341z5511, Bv_036341z5512, Bv_036350_drmf, Bv_036370_dqfh, Bv_036411z5531, Bv_036461z5545, Bv_036461z5546, Bv_036481z5556, Bv_036491z5568, Bv_036520_cpkr, Bv_036581z5583, Bv_036591z5590, Bv_036641z5610, Bv_036650_pqzq, Bv_036661z5622, Bv_036691z5629, Bv_036701z5635, Bv_036711z5641, Bv_036741z5654, Bv_036741z5655, Bv_036801z5676, Bv_036801z5678,
Bv_036830_gcqy, Bv_036841z5684, Bv_036841z5685, Bv_036881z5698, Bv_036881z5699, Bv_036881z5701, Bv_036881z5704, Bv_036881z5706, Bv_036881z5709, Bv_037011z5749, Bv_037011z5752, Bv_037020_awpa, Bv_037021z5773, Bv_037021z5775, Bv_037041z5797, Bv_037071z5811, Bv_037091z5819, Bv_037101z5827, Bv_037161z5854, Bv_037161z5855, Bv_037211z5861, Bv_037211z5862, Bv_037211z5863, Bv_037221z5867, Bv_037261z5875,
Bv_037271z5883, Bv_037281z5886, Bv_037321z5898, Bv_037321z5900, Bv_037361z5917, Bv_037361z5921, Bv_037381z5929, Bv_037401z5935, Bv_037411z5964, Bv_037451z5977, Bv_037451z5979, Bv_037461z5986, Bv_037470_irms, Bv_037471z5991, Bv_037471z5992, Bv_037481z6000, Bv_037491z6003, Bv_037501z6005, Bv_037501z6008, Bv_037561z6018, Bv_037561z6019, Bv_037561z6020, Bv_037561z6024, Bv_037581z6030, Bv_037671z6058,
Bv_037701z6068, Bv_037701z6069, Bv_037701z6073, Bv_037711z6078, Bv_037720_smnj, Bv_037791z6109, Bv_037811z6125, Bv_037841z6130, Bv_037841z6131, Bv_037841z6136, Bv_037861z6140, Bv_037881z6152, Bv_037891z6159, Bv_037901z6164, Bv_037981z6200, Bv_037991z6202, Bv_038011z6223, Bv_038011z6225, Bv_038031z6231, Bv_038041z6240, Bv_038060_jhdu, Bv_038081z6260, Bv_038101z6264, Bv_038111z6266, Bv_038121z6276,
Bv_038140_dpnx, Bv_038141z6283, Bv_038141z6285, Bv_038171z6288, Bv_038171z6292, Bv_038171z6298, Bv_038171z6305, Bv_038221z6328, Bv_038251z6336, Bv_038291z6352, Bv_038291z6359, Bv_038301z6361, Bv_038311z6364, Bv_038311z6365, Bv_038311z6374, Bv_038311z6378, Bv_038311z6385, Bv_038311z6391, Bv_038411z6422, Bv_038421z6424, Bv_038441z6445, Bv_038450_idgt, Bv_038451z6449, Bv_038451z6451, Bv_038461z6454,
Bv_038511z6470, Bv_038511z6471, Bv_038511z6472, Bv_038511z6475, Bv_038550_cpud, Bv_038561z6493, Bv_038591z6502, Bv_038621z6518, Bv_038650_eydy, Bv_038751z6554, Bv_038761z6560, Bv_038761z6568, Bv_038831z6584, Bv_038831z6585, Bv_038841z6586, Bv_038861z6594, Bv_038861z6597, Bv_038861z6610, Bv_038881z6623, Bv_038881z6627, Bv_038881z6633, Bv_038911z6640, Bv_038921z6643, Bv_038991z6660, Bv_038991z6662,
Bv_039041z6685, Bv_039111z6710, Bv_039111z6715, Bv_039111z6716, Bv_039111z6726, Bv_039131z6743, Bv_039161z6751, Bv_039191z6761, Bv_039191z6762, Bv_039221z6774, Bv_039221z6779, Bv_039261z6793, Bv_039340_wshr, Bv_039341z6813, Bv_039351z6819, Bv_039371z6826, Bv_039371z6827, Bv_039381z6833, Bv_039381z6837, Bv_039381z6838, Bv_039391z6849, Bv_039401z6863, Bv_039411z6869, Bv_039420_kutx, Bv_039421z6880,
Bv_039421z6881, Bv_039501z6887, Bv_039511z6897, Bv_039571z6918, Bv_039571z6924, Bv_039571z6928, Bv_039601z6938, Bv_039611z6945, Bv_039611z6946, Bv_039621z6959, Bv_039640_dtuh, Bv_039661z7003, Bv_039671z7012, Bv_039690_ecdk, Bv_039721z7031, Bv_039741z7034, Bv_039790_uzqj, Bv_039811z7063, Bv_039831z7073, Bv_039931z7112, Bv_039931z7115, Bv_039931z7117, Bv_039981z7149, Bv_039990_uwrk, Bv_039991z7152,
Bv_039991z7155, Bv_040021z7178, Bv_040061z7196, Bv_040111z7207, Bv_040131z7215, Bv_040151z7232, Bv_040161z7246, Bv_040181z7261, Bv_040181z7264, Bv_040211z7271, Bv_040211z7273, Bv_040220_xumc, Bv_040251z7293, Bv_040281z7324, Bv_040321z7339, Bv_040331z7343, Bv_040331z7349, Bv_040391z7372, Bv_040391z7375, Bv_040400_rdcu, Bv_040411z7388, Bv_040461z7393, Bv_040461z7395, Bv_040481z7407, Bv_040491z7411,
Bv_040501z7420, Bv_040501z7429, Bv_040501z7430, Bv_040501z7431, Bv_040501z7437, Bv_040531z7455, Bv_040541z7462, Bv_040581z7468, Bv_040581z7472, Bv_040581z7475, Bv_040581z7485, Bv_040581z7487, Bv_040601z7493, Bv_040621z7505, Bv_040621z7506, Bv_040621z7507, Bv_040711z7540, Bv_040731z7547, Bv_040741z7565, Bv_040781z7574, Bv_040781z7579, Bv_040781z7580, Bv_040781z7581, Bv_040791z7588, Bv_040791z7590,
Bv_040811z7604, Bv_040811z7607, Bv_040811z7612, Bv_040871z7631, Bv_040931z7654, Bv_040971z7660, Bv_040971z7661, Bv_040981z7668, Bv_041040_ihhz, Bv_041041z7690, Bv_041041z7693, Bv_041051z7702, Bv_041061z7711, Bv_041061z7712, Bv_041061z7714, Bv_041061z7718, Bv_041061z7732, Bv_041061z7733, Bv_041071z7739, Bv_041081z7741, Bv_041081z7754, Bv_041081z7755, Bv_041111z7764, Bv_041151z7788, Bv_041151z7792,
Bv_041151z7793, Bv_041231z7814, Bv_041251z7832, Bv_041261z7835, Bv_041281z7849, Bv_041311z7859, Bv_041351z7874, Bv_041351z7875, Bv_041351z7878, Bv_041351z7885, Bv_041371z7890, Bv_041381z7896, Bv_041391z7904, Bv_041401z7906, Bv_041401z7907, Bv_041401z7908, Bv_041401z7919, Bv_041411z7922, Bv_041450_ysgt, Bv_041461z7941, Bv_041471z7950, Bv_041501z7963, Bv_041501z7975, Bv_041521z7984, Bv_041521z7992,
Bv_041531z8002, Bv_041541z8012, Bv_041601z8020, Bv_041601z8023, Bv_041601z8031, Bv_041601z8032, Bv_041601z8034, Bv_041611z8037, Bv_041621z8044, Bv_041621z8046, Bv_041641z8051, Bv_041641z8065, Bv_041661z8079, Bv_041661z8081, Bv_041661z8085, Bv_041661z8086, Bv_041661z8087, Bv_041691z8100, Bv_041721z8106, Bv_041741z8108, Bv_041741z8111, Bv_041751z8116, Bv_041791z8134, Bv_041791z8139, Bv_041791z8142,
Bv_041811z8150, Bv_041821z8154, Bv_041821z8158, Bv_041821z8168, Bv_041821z8173, Bv_041821z8177, Bv_041851z8201, Bv_041851z8210, Bv_041871z8225, Bv_041901z8238, Bv_041931z8270, Bv_041951z8273, Bv_041951z8274, Bv_041961z8278, Bv_041991z8293, Bv_042001z8295, Bv_042011z8329, Bv_042011z8341, Bv_042031z8347, Bv_042031z8349, Bv_042061z8365, Bv_042071z8380, Bv_042091z8409, Bv_042101z8418, Bv_042111z8423,
Bv_042121z8430, Bv_042121z8435, Bv_042121z8436, Bv_042121z8439, Bv_042151z8450, Bv_042161z8456, Bv_042161z8459, Bv_042171z8480, Bv_042181z8499, Bv_042191z8503, Bv_042191z8511, Bv_042201z8518, Bv_042201z8522, Bv_042211z8527, Bv_042221z8532, Bv_042231z8550, Bv_042281z8568, Bv_042281z8571, Bv_042281z8572, Bv_042291z8575, Bv_042291z8578, Bv_042331z8602, Bv_042371z8611, Bv_042371z8618, Bv_042371z8619,
Bv_042371z8623, Bv_042381z8635, Bv_042381z8636, Bv_042381z8637, Bv_042401z8640, Bv_042420_rasc, Bv_042421z8649, Bv_042421z8658, Bv_042431z8664, Bv_042431z8668, Bv_042431z8671, Bv_042441z8686, Bv_042471z8690, Bv_042471z8698, Bv_042471z8706, Bv_042481z8713, Bv_042501z8726, Bv_042511z8735, Bv_042511z8736, Bv_042511z8745, Bv_042511z8750, Bv_042511z8755, Bv_042551z8760, Bv_042551z8768, Bv_042551z8776,
Bv_042551z8777, Bv_042551z8780, Bv_042561z8788, Bv_042571z8798, Bv_042571z8807, Bv_042591z8811, Bv_042611z8819, Bv_042631z8849, Bv_042651z8859, Bv_042651z8862, Bv_042661z8867, Bv_042691z8882, Bv_042691z8884, Bv_042691z8888, Bv_042691z8889, Bv_042701z8899, Bv_042711z8912, Bv_042711z8917, Bv_042731z8938, Bv_042741z8939, Bv_042741z8941, Bv_042741z8947, Bv_042751z8970, Bv_042801z8992, Bv_042801z8995,
Bv_042820_xzms, Bv_042871z9036, Bv_042871z9039, Bv_042881z9043, Bv_042881z9053, Bv_042881z9060, Bv_042881z9069, Bv_042881z9078, Bv_042891z9082, Bv_042901z9093, Bv_042921z9100, Bv_042921z9101, Bv_042921z9114, Bv_042931z9119, Bv_042951z9130, Bv_042951z9137, Bv_042951z9139, Bv_042951z9144, Bv_042961z9152, Bv_043021z9205, Bv_043021z9206, Bv_043021z9210, Bv_043041z9228, Bv_043041z9232, Bv_043051z9246,
Bv_043061z9249, Bv_043061z9250, Bv_043061z9252, Bv_043081z9267, Bv_043091z9273

Regulon: Bv4_088950_cddu targets
